Organism: Allopseudospirillum japonicum. Proteins placed by automatic annotation (unreviewed entries).

Sub-pathway: 1-deoxy-D-xylulose 5-phosphate from D-glyceraldehyde 3-phosphate and pyruvate
Step 1 of 1: 1-deoxy-D-xylulose-5-phosphate synthase (EC 2.2.1.7). Genes: dxs (SAMN05421831_11648, A0A1H6UEI4)
  D-glyceraldehyde 3-phosphate + pyruvate + H(+) = 1-deoxy-D-xylulose 5-phosphate + CO2 [RHEA:12605]

Pathway: 1-deoxy-D-xylulose 5-phosphate biosynthesis (metabolic intermediate biosynthesis) in Allopseudospirillum japonicum.
